Organism: Pseudoselenomonas ruminis. Proteins placed by automatic annotation (unreviewed entries).

Sub-pathway: alpha-ribazole from 5,6-dimethylbenzimidazole
Step 1 of 2: nicotinate-nucleotide--dimethylbenzimidazole phosphoribosyltransferase (EC 2.4.2.21). Genes: cobT (FZ040_11465, A0A5D6W1H4), FZ040_03235 (A0A5D6WEB9)
  5,6-dimethylbenzimidazole + nicotinate beta-D-ribonucleotide = alpha-ribazole 5'-phosphate + nicotinate + H(+) [RHEA:11196]

Pathway: alpha-ribazole biosynthesis (nucleoside biosynthesis) in Pseudoselenomonas ruminis.
